One subsystem of AGORA2 Bacteroides thetaiotaomicron ERR1022413, a genome-scale metabolic model of Bacteroides thetaiotaomicron ERR1022413, version 2.01: 6 reactions and 11 genes.

reaction | equation | compartment | EC | gene rule | PMID
Acetoacetyl Coenzyme A:Acetate Coa-Transferase | Acetoacetate + ATP + CoA → Acetoacetyl-CoA + AMP + Diphosphate | cytosol | 6.2.1.16 | unknown gene and (ERR1022413.contigs.RAST.CDS.2737 or ERR1022413.contigs.RAST.CDS.3094 or ERR1022413.contigs.RAST.CDS.1703 or ERR1022413.contigs.RAST.CDS.968 or ERR1022413.contigs.RAST.CDS.4076) | -
Methylmalonyl-CoA mutase | Succinyl-CoA ⇌ (R)-methylmalonyl-CoA(5-) | cytosol | 5.4.99.2 | ERR1022413.contigs.RAST.CDS.2795 | -
methylmalonyl-CoA epimerase | (R)-methylmalonyl-CoA(5-) ⇌ (S)-methylmalonyl-CoA(5-) | cytosol | 5.1.99.1 | ERR1022413.contigs.RAST.CDS.1495 | -
2-Oxobutanoate formate lyase | 2-Oxobutanoate + CoA → Formate + Propanoyl-CoA | cytosol | 2.3.1.54 | ERR1022413.contigs.RAST.CDS.3565 or ERR1022413.contigs.RAST.CDS.339 | -
Phosphate acetyltransferase | phosphate + Propanoyl-CoA → CoA + Propanoyl phosphate | cytosol | 2.3.1.8 | ERR1022413.contigs.RAST.CDS.308 | -
Propionate kinase | ADP + Propanoyl phosphate ⇌ ATP + Propionate | cytosol | 2.7.2.1 | ERR1022413.contigs.RAST.CDS.307 | -

Genes: ERR1022413.contigs.RAST.CDS.2737, ERR1022413.contigs.RAST.CDS.3094, ERR1022413.contigs.RAST.CDS.1703, ERR1022413.contigs.RAST.CDS.968, ERR1022413.contigs.RAST.CDS.4076, ERR1022413.contigs.RAST.CDS.1495, ERR1022413.contigs.RAST.CDS.2795, ERR1022413.contigs.RAST.CDS.3565, ERR1022413.contigs.RAST.CDS.339, ERR1022413.contigs.RAST.CDS.307, ERR1022413.contigs.RAST.CDS.308

Subsystem: Propanoate metabolism